Organism: Sphingomonas crocodyli. Proteins placed by automatic annotation (unreviewed entries).

Sub-pathway: L-alanine and anthranilate from L-kynurenine
Step 1 of 1: kynureninase (EC 3.7.1.3). Genes: kynU (EOD43_06565, A0A437M7A0)
  L-kynurenine + H2O = anthranilate + L-alanine + H(+) [RHEA:16813]
  3-hydroxy-L-kynurenine + H2O = 3-hydroxyanthranilate + L-alanine + H(+) [RHEA:25143]

Pathway: L-kynurenine degradation (amino-acid degradation) in Sphingomonas crocodyli.
